Cricetulus griseus_GCF_000223135.1.seed (wupeng1998/PEAR): Terpenoid backbone biosynthesis
Organism: Cricetulus griseus
8 reactions and 7 genes.
The model file names no subsystems; reactions are grouped by the subsystem or pathway that their identifiers have in BiGG, VMH, KEGG or MetaCyc, so a group may be only a fragment of its pathway.

1. (R)-Mevalonate:NADP+ oxidoreductase (CoA acylating) (rxn01501_c0), EC 1.1.1.34
   2 NADPH + 2 H+ + HMG-CoA -> 2 NADP + CoA + Mevalonic acid  (cytosol)
   Genes: XP_027296276.1

2. ATP:(R)-5-diphosphomevalonate carboxy-lyase (adding ATP; isopentenyl-diphosphate-forming) (rxn00829_c0), EC 4.1.1.33
   ATP + 5-diphosphomevalonate -> ADP + Phosphate + CO2 + Isopentenyldiphosphate  (cytosol)
   Genes: XP_003495141.1 or XP_007651118.1

3. Isopentenyl-diphosphate delta3-delta2-isomerase (rxn00830_c0), EC 5.3.3.2
   Isopentenyldiphosphate <-> DMAPP  (cytosol)
   Genes: XP_007627971.1 or XP_003494960.1 or XP_007628604.1

4. Dimethylallyl-diphosphate:isopentenyl-diphosphate (rxn01213_c0), EC 2.5.1.1
   Isopentenyldiphosphate + DMAPP -> PPi + H+ + Geranyldiphosphate  (cytosol)
   Genes: XP_016830655.1

5. Geranyl-diphosphate:isopentenyl-diphosphate geranyltrans-transferase (rxn01466_c0), EC 2.5.1.10
   Isopentenyldiphosphate + Geranyldiphosphate -> PPi + H+ + Farnesyldiphosphate  (cytosol)
   Genes: XP_016830655.1

6. (2E,6E)-farnesyl-diphosphate:isopentenyl-diphosphate farnesyltranstransferase (adding 5 isopentenyl units) (rxn09037_c0), EC 2.5.1.90
   5 Isopentenyldiphosphate + Farnesyldiphosphate -> 5 PPi + 5 H+ + Farnesylfarnesylgeraniol  (cytosol)

7. (2E,6E)-farnesyl-diphosphate:isopentenyl-diphosphate cistransferase (adding 8 isopentenyl units) (rxn04308_c0), EC 2.5.1.31
   7 Isopentenyldiphosphate + trans,trans,cis-Geranylgeranyl diphosphate -> 7 PPi + 7 H+ + Bactoprenyl diphosphate  (cytosol)

8. isopentenyl phosphate kinase (rxn20839_c0), EC 2.7.4.-, 2.7.4.26
   ATP + H+ + Isopentenyl phosphate -> ADP + Isopentenyldiphosphate  (cytosol)